MapMan bin: Cell wall organisation > pectin > rhamnogalacturonan II
Species: Vanilla planifolia
Database: MapMan bin assignment (PLAZA 5.0)
Identifier: 21.3.3
Parent bin: Cell wall organisation > pectin
Child terms with annotated genes: Cell wall organisation > pectin > rhamnogalacturonan II > biosynthesis (4)

Cell wall organisation > pectin > rhamnogalacturonan II > biosynthesis (4):
HPP92_010358, HPP92_017366, HPP92_021319, HPP92_024995
